Organism: Streptomyces griseoaurantiacus. Proteins placed by automatic annotation (unreviewed entries).

Sub-pathway: chorismate from D-erythrose 4-phosphate and phosphoenolpyruvate
Step 7 of 7: chorismate synthase (EC 4.2.3.5). Genes: aroC (OHN36_27200, A0A1G7HS16)
  5-O-(1-carboxyvinyl)-3-phosphoshikimate = chorismate + phosphate [RHEA:21020]

Pathway: chorismate biosynthesis (metabolic intermediate biosynthesis) in Streptomyces griseoaurantiacus.
